Tyrosine, Tryptophan, and Phenylalanine Metabolism in Allokutzneria albata DSM 44149
Subsystem of EMBL GEMs Allokutzneria albata DSM 44149, a genome-scale metabolic model of Allokutzneria albata DSM 44149. It holds 20 reactions and 26 genes.
The model file names no subsystems; reactions are grouped by the subsystem or pathway that their identifiers have in BiGG, VMH, KEGG or MetaCyc, so a group may be only a fragment of its pathway.

reaction | equation | compartment | EC | gene rule | PMID
DDPA: 3-deoxy-D-arabino-heptulosonate 7-phosphate synthetase | D-Erythrose 4-phosphate + H2O + Phosphoenolpyruvate => 2-Dehydro-3-deoxy-D-arabino-heptonate 7-phosphate + Phosphate | cytosol | 2.5.1.54 | WP_030428662.1 or WP_081900455.1 | -
DHQS: 3-dehydroquinate synthase | 2-Dehydro-3-deoxy-D-arabino-heptonate 7-phosphate => 3-Dehydroquinate + Phosphate | cytosol | 4.2.3.4 | WP_030429295.1 or WP_030430064.1 | -
DHQTi: 3-dehydroquinate dehydratase, irreversible | 3-Dehydroquinate => 3-Dehydroshikimate + H2O | cytosol | 4.2.1.10 | WP_030430063.1 | -
SHK3Dr: Shikimate dehydrogenase | 3-Dehydroshikimate + H+ + NADPH <=> NADP+ + Shikimate | cytosol | 1.1.1.282 | WP_030430075.1 | -
SHKK: Shikimate kinase | ATP + Shikimate => ADP + H+ + Shikimate 5-phosphate | cytosol | 2.7.1.71 | WP_030430065.1 | -
PSCVT: 3-phosphoshikimate 1-carboxyvinyltransferase | Phosphoenolpyruvate + Shikimate 5-phosphate <=> 5-O-(1-Carboxyvinyl)-3-phosphoshikimate + Phosphate | cytosol | 2.5.1.19 | WP_030426786.1 | -
CHORS: Chorismate synthase | 5-O-(1-Carboxyvinyl)-3-phosphoshikimate => Chorismate + Phosphate | cytosol | 4.2.3.5 | WP_030430066.1 | -
ANS: Anthranilate synthase | Chorismate + L-Glutamine => Anthranilate + L-Glutamate + H+ + Pyruvate | cytosol | 4.1.3.27 | WP_030429134.1 or WP_030430923.1 | -
ANPRT: Anthranilate phosphoribosyltransferase | Anthranilate + 5-Phospho-alpha-D-ribose 1-diphosphate => Diphosphate + N-(5-Phospho-D-ribosyl)anthranilate | cytosol | 2.4.2.18 | WP_030428691.1 | -
PRAIi: Phosphoribosylanthranilate isomerase (irreversible) | N-(5-Phospho-D-ribosyl)anthranilate => 1-(2-Carboxyphenylamino)-1-deoxy-D-ribulose 5-phosphate | cytosol | 5.3.1.24 | WP_030430358.1 or WP_030430916.1 | -
IGPS: Indole-3-glycerol-phosphate synthase | 1-(2-Carboxyphenylamino)-1-deoxy-D-ribulose 5-phosphate + H+ => C'-(3-Indolyl)-glycerol 3-phosphate + CO2 + H2O | cytosol | 4.1.1.48 | WP_030430925.1 | -
TRPS1: Tryptophan synthase (indoleglycerol phosphate) | C'-(3-Indolyl)-glycerol 3-phosphate + L-Serine => Glyceraldehyde 3-phosphate + H2O + L-Tryptophan | cytosol | 4.2.1.20 | WP_030430927.1 and WP_043812449.1 | -
TRPAS2: Tryptophanase (L-tryptophan) | H2O + L-Tryptophan <=> Indole + Ammonium + Pyruvate | cytosol | 4.1.99.1 | WP_030431550.1 | -
TRPS2: Tryptophan synthase (indole) | Indole + L-Serine => H2O + L-Tryptophan | cytosol | 4.2.1.20 | WP_030430927.1 and WP_043812449.1 | -
TRPS3: Tryptophan synthase (indoleglycerol phosphate) | C'-(3-Indolyl)-glycerol 3-phosphate => Glyceraldehyde 3-phosphate + Indole | cytosol | 4.2.1.20 | WP_030430927.1 and WP_043812449.1 | -
PHETA1: Phenylalanine transaminase | 2-Oxoglutarate + L-Phenylalanine <=> L-Glutamate + Phenylpyruvate | cytosol | 2.6.1.9 | WP_030427226.1 or WP_030427364.1 or WP_030427877.1 or WP_030432857.1 or WP_030433296.1 or WP_043811602.1 | -
TYRTA: Tyrosine transaminase | 2-Oxoglutarate + L-Tyrosine <=> 3-(4-Hydroxyphenyl)pyruvate + L-Glutamate | cytosol | 2.6.1.1, 2.6.1.5, 2.6.1.57 | WP_030427226.1 or WP_030427364.1 or WP_030432857.1 or WP_030433296.1 or WP_043811602.1 | -
CHORM: Chorismate mutase | Chorismate => Prephenate | cytosol | 5.4.99.5 | - | -
PPND: Prephenate dehydrogenase | NAD+ + Prephenate => 3-(4-Hydroxyphenyl)pyruvate + CO2 + NADH | cytosol | 1.3.1.12 | WP_081900108.1 | -
PPNDH: Prephenate dehydratase | H+ + Prephenate => CO2 + H2O + Phenylpyruvate | cytosol | 4.2.1.91 | WP_030428017.1 | -

Genes: WP_030428691.1, WP_030429134.1, WP_030430923.1, WP_030430066.1, WP_030428662.1, WP_081900455.1, WP_030429295.1, WP_030430064.1, WP_030430063.1, WP_030430925.1, WP_030427226.1, WP_030427364.1, WP_030427877.1, WP_030432857.1, WP_030433296.1, WP_043811602.1, WP_081900108.1, WP_030428017.1, WP_030430358.1, WP_030430916.1, WP_030426786.1, WP_030430075.1, WP_030430065.1, WP_030431550.1, WP_030430927.1, WP_043812449.1